A KEGG organism pathway
Organism: Photobacterium ganghwense (Prokaryotes > Bacteria > other Gammaproteobacteria > Photobacterium)
Derived from the reference map by orthology, which does not show that the pathway is active here.
Only part of this genome's gene assignments is listed here.

Reaction sequence 1:
1. L-Tyrosine <=> 3-(4-Hydroxyphenyl)pyruvate. L-Tyrosine + 2-Oxoglutarate <=> 3-(4-Hydroxyphenyl)pyruvate + L-Glutamate (R00734, EC 2.6.1.1, 2.6.1.57, 2.6.1.9). Catalysed by aspartate aminotransferase: FH974_21965; histidinol-phosphate aminotransferase: FH974_04945, hisC (FH974_16760); aromatic-amino-acid transaminase: FH974_09955.
2. 3-(4-Hydroxyphenyl)pyruvate => Homogentisate. 3-(4-Hydroxyphenyl)pyruvate + Oxygen <=> Homogentisate + CO2 (R02521, EC 1.13.11.27). Catalysed by 4-hydroxyphenylpyruvate dioxygenase: hppD (FH974_18300).
3. Homogentisate => 4-Maleylacetoacetate. Homogentisate + Oxygen <=> 4-Maleylacetoacetate (R02519, EC 1.13.11.5). Catalysed by homogentisate 1,2-dioxygenase: FH974_21360.
4. 4-Maleylacetoacetate <=> 4-Fumarylacetoacetate (R03181, EC 5.2.1.2). Catalysed by maleylacetoacetate isomerase: maiA (FH974_21370).
5. 4-Fumarylacetoacetate => Acetoacetate + Fumarate. Acetoacetate + Fumarate <=> 4-Fumarylacetoacetate + H2O (R01364, EC 3.7.1.2). Catalysed by fumarylacetoacetate (FAA) hydrolase: FH974_21365.

Further reactions:
  5-Carboxymethyl-2-hydroxymuconate <=> 5-Carboxy-2-oxohept-3-enedioate (R04379, EC 5.3.3.10). Catalysed by 5-carboxymethyl-2-hydroxymuconate isomerase: FH974_00900, FH974_06160.
  Succinate semialdehyde => Succinate. Succinate semialdehyde + NAD+ + H2O <=> Succinate + NADH + H+ (R00713, EC 1.2.1.16). Catalysed by succinate-semialdehyde dehydrogenase / glutarate-semialdehyde dehydrogenase: FH974_08465, FH974_22710, FH974_24090, FH974_24230.
  Succinate semialdehyde => Succinate. Succinate semialdehyde + NADP+ + H2O <=> Succinate + NADPH + H+ (R00714, EC 1.2.1.16, 1.2.1.79). Catalysed by succinate-semialdehyde dehydrogenase / glutarate-semialdehyde dehydrogenase: FH974_08465, FH974_22710, FH974_24090, FH974_24230.
  3,4-Dihydroxyphenylethyleneglycol <=> 3,4-Dihydroxymandelaldehyde. 3,4-Dihydroxyphenylethyleneglycol + NAD+ <=> 3,4-Dihydroxymandelaldehyde + NADH + H+ (R04880, EC 1.1.1.1). Catalysed by S-(hydroxymethyl)glutathione dehydrogenase / alcohol dehydrogenase: FH974_12250; acetaldehyde dehydrogenase / alcohol dehydrogenase: adhE (FH974_05005); alcohol dehydrogenase: yiaY (FH974_05245).

Name of this pathway: Tyrosine metabolism - Photobacterium ganghwense
KEGG pathway pgh00350
Class: Metabolism > Amino acid metabolism

Modules complete in this genome:
  Tyrosine degradation, tyrosine => homogentisate (M00044)
